CTP biosynthesis via de novo pathway in Prevotella koreensis

Class: Pyrimidine metabolism. Proteins placed by automatic annotation (unreviewed entries).

Sub-pathway: UDP from UMP (UMPK route)
Step 1 of 1: UMP kinase (EC 2.7.4.22). Genes: pyrH (EHV08_09595, A0A3S0RPY1)
  UMP + ATP = UDP + ADP [RHEA:24400]
